LOC103856843 targets (part 2 of 3)
Brassica rapa, PlantRegMap

Genes with the motif in their promoter, continued:
LOC103843972, LOC103843974, LOC103843992, LOC103843998, LOC103844010, LOC103844012, LOC103844019, LOC103844033, LOC103844040, LOC103844053, LOC103844062, LOC103844063, LOC103844064, LOC103844070, LOC103844080, LOC103844091, LOC103844092, LOC103844103, LOC103844116, LOC103844122, LOC103844138, LOC103844143, LOC103844149, LOC103844152, LOC103844154,
LOC103844170, LOC103844196, LOC103844198, LOC103844206, LOC103844228, LOC103844232, LOC103844233, LOC103844234, LOC103844239, LOC103844240, LOC103844246, LOC103844258, LOC103844259, LOC103844270, LOC103844287, LOC103844289, LOC103844293, LOC103844320, LOC103844323, LOC103844331, LOC103844332, LOC103844344, LOC103844351, LOC103844353, LOC103844368,
LOC103844374, LOC103844400, LOC103844401, LOC103844404, LOC103844411, LOC103844412, LOC103844459, LOC103844465, LOC103844466, LOC103844473, LOC103844489, LOC103844490, LOC103844513, LOC103844514, LOC103844515, LOC103844551, LOC103844555, LOC103844558, LOC103844582, LOC103844595, LOC103844603, LOC103844604, LOC103844605, LOC103844615, LOC103844636,
LOC103844642, LOC103844655, LOC103844672, LOC103844679, LOC103844699, LOC103844725, LOC103844729, LOC103844749, LOC103844756, LOC103844776, LOC103844777, LOC103844789, LOC103844794, LOC103844801, LOC103844828, LOC103844836, LOC103844845, LOC103844851, LOC103844868, LOC103844958, LOC103844961, LOC103844969, LOC103844985, LOC103844986, LOC103844997,
LOC103845001, LOC103845003, LOC103845015, LOC103845028, LOC103845047, LOC103845071, LOC103845084, LOC103845095, LOC103845099, LOC103845117, LOC103845120, LOC103845143, LOC103845145, LOC103845181, LOC103845185, LOC103845189, LOC103845218, LOC103845221, LOC103845233, LOC103845242, LOC103845247, LOC103845248, LOC103845249, LOC103845250, LOC103845252,
LOC103845265, LOC103845270, LOC103845271, LOC103845272, LOC103845276, LOC103845296, LOC103845307, LOC103845333, LOC103845335, LOC103845380, LOC103845404, LOC103845418, LOC103845434, LOC103845446, LOC103845450, LOC103845461, LOC103845471, LOC103845474, LOC103845477, LOC103845480, LOC103845511, LOC103845519, LOC103845524, LOC103845545, LOC103845554,
LOC103845567, LOC103845569, LOC103845582, LOC103845590, LOC103845591, LOC103845602, LOC103845603, LOC103845608, LOC103845612, LOC103845613, LOC103845617, LOC103845618, LOC103845619, LOC103845623, LOC103845630, LOC103845632, LOC103845634, LOC103845648, LOC103845652, LOC103845662, LOC103845685, LOC103845700, LOC103845707, LOC103845710, LOC103845712,
LOC103845722, LOC103845731, LOC103845751, LOC103845777, LOC103845788, LOC103845791, LOC103845804, LOC103845808, LOC103845810, LOC103845817, LOC103845818, LOC103845826, LOC103845855, LOC103845875, LOC103845888, LOC103845891, LOC103845897, LOC103845916, LOC103845918, LOC103845930, LOC103845931, LOC103845944, LOC103845948, LOC103845980, LOC103846022,
LOC103846034, LOC103846035, LOC103846080, LOC103846085, LOC103846086, LOC103846087, LOC103846098, LOC103846099, LOC103846109, LOC103846117, LOC103846119, LOC103846138, LOC103846139, LOC103846141, LOC103846177, LOC103846188, LOC103846190, LOC103846192, LOC103846194, LOC103846208, LOC103846209, LOC103846225, LOC103846231, LOC103846233, LOC103846234,
LOC103846238, LOC103846256, LOC103846270, LOC103846277, LOC103846285, LOC103846289, LOC103846290, LOC103846293, LOC103846295, LOC103846299, LOC103846300, LOC103846309, LOC103846331, LOC103846336, LOC103846342, LOC103846360, LOC103846364, LOC103846367, LOC103846374, LOC103846377, LOC103846383, LOC103846389, LOC103846417, LOC103846430, LOC103846452,
LOC103846468, LOC103846469, LOC103846470, LOC103846474, LOC103846495, LOC103846516, LOC103846517, LOC103846520, LOC103846523, LOC103846524, LOC103846535, LOC103846569, LOC103846579, LOC103846584, LOC103846587, LOC103846633, LOC103846640, LOC103846648, LOC103846663, LOC103846676, LOC103846694, LOC103846702, LOC103846721, LOC103846739, LOC103846740,
LOC103846741, LOC103846747, LOC103846753, LOC103846757, LOC103846760, LOC103846783, LOC103846785, LOC103846816, LOC103846817, LOC103846822, LOC103846824, LOC103846843, LOC103846856, LOC103846859, LOC103846871, LOC103846873, LOC103846874, LOC103846885, LOC103846898, LOC103846900, LOC103846901, LOC103846904, LOC103846906, LOC103846909, LOC103846914,
LOC103846943, LOC103846948, LOC103846949, LOC103846955, LOC103846968, LOC103846972, LOC103846974, LOC103846975, LOC103846977, LOC103846984, LOC103846991, LOC103846995, LOC103846996, LOC103846999, LOC103847001, LOC103847015, LOC103847040, LOC103847051, LOC103847055, LOC103847058, LOC103847065, LOC103847073, LOC103847076, LOC103847083, LOC103847085,
LOC103847086, LOC103847088, LOC103847090, LOC103847121, LOC103847123, LOC103847133, LOC103847137, LOC103847139, LOC103847151, LOC103847153, LOC103847158, LOC103847168, LOC103847175, LOC103847180, LOC103847182, LOC103847190, LOC103847201, LOC103847205, LOC103847225, LOC103847235, LOC103847236, LOC103847245, LOC103847250, LOC103847258, LOC103847264,
LOC103847268, LOC103847272, LOC103847273, LOC103847286, LOC103847288, LOC103847290, LOC103847317, LOC103847325, LOC103847330, LOC103847357, LOC103847360, LOC103847362, LOC103847368, LOC103847371, LOC103847382, LOC103847401, LOC103847404, LOC103847414, LOC103847417, LOC103847419, LOC103847420, LOC103847424, LOC103847452, LOC103847475, LOC103847483,
LOC103847488, LOC103847508, LOC103847515, LOC103847524, LOC103847525, LOC103847530, LOC103847541, LOC103847552, LOC103847555, LOC103847558, LOC103847576, LOC103847578, LOC103847579, LOC103847581, LOC103847583, LOC103847586, LOC103847595, LOC103847598, LOC103847615, LOC103847624, LOC103847659, LOC103847670, LOC103847671, LOC103847690, LOC103847716,
LOC103847750, LOC103847761, LOC103847769, LOC103847772, LOC103847778, LOC103847789, LOC103847807, LOC103847808, LOC103847817, LOC103847839, LOC103847914, LOC103847922, LOC103847942, LOC103847962, LOC103847968, LOC103847971, LOC103847980, LOC103847999, LOC103848008, LOC103848014, LOC103848033, LOC103848039, LOC103848046, LOC103848051, LOC103848074,
LOC103848078, LOC103848086, LOC103848094, LOC103848096, LOC103848100, LOC103848114, LOC103848142, LOC103848166, LOC103848179, LOC103848180, LOC103848188, LOC103848195, LOC103848204, LOC103848208, LOC103848227, LOC103848231, LOC103848234, LOC103848236, LOC103848239, LOC103848245, LOC103848271, LOC103848278, LOC103848282, LOC103848285, LOC103848295,
LOC103848330, LOC103848346, LOC103848354, LOC103848369, LOC103848389, LOC103848397, LOC103848400, LOC103848416, LOC103848425, LOC103848434, LOC103848447, LOC103848448, LOC103848455, LOC103848458, LOC103848475, LOC103848476, LOC103848477, LOC103848478, LOC103848501, LOC103848504, LOC103848511, LOC103848523, LOC103848535, LOC103848569, LOC103848574,
LOC103848579, LOC103848582, LOC103848590, LOC103848593, LOC103848598, LOC103848631, LOC103848634, LOC103848635, LOC103848638, LOC103848665, LOC103848666, LOC103848676, LOC103848686, LOC103848701, LOC103848711, LOC103848729, LOC103848731, LOC103848735, LOC103848748, LOC103848770, LOC103848773, LOC103848811, LOC103848816, LOC103848830, LOC103848837,
LOC103848841, LOC103848842, LOC103848853, LOC103848861, LOC103848862, LOC103848880, LOC103848884, LOC103848893, LOC103848914, LOC103848933, LOC103848947, LOC103848955, LOC103848985, LOC103848993, LOC103849000, LOC103849040, LOC103849064, LOC103849071, LOC103849072, LOC103849088, LOC103849102, LOC103849104, LOC103849143, LOC103849146, LOC103849148,
LOC103849153, LOC103849178, LOC103849197, LOC103849206, LOC103849210, LOC103849211, LOC103849227, LOC103849229, LOC103849243, LOC103849253, LOC103849254, LOC103849282, LOC103849290, LOC103849291, LOC103849310, LOC103849316, LOC103849359, LOC103849369, LOC103849383, LOC103849386, LOC103849401, LOC103849416, LOC103849421, LOC103849448, LOC103849459,
LOC103849475, LOC103849485, LOC103849498, LOC103849509, LOC103849520, LOC103849564, LOC103849567, LOC103849585, LOC103849596, LOC103849612, LOC103849634, LOC103849635, LOC103849640, LOC103849653, LOC103849665, LOC103849673, LOC103849681, LOC103849691, LOC103849710, LOC103849728, LOC103849753, LOC103849767, LOC103849768, LOC103849773, LOC103849775,
LOC103849781, LOC103849783, LOC103849809, LOC103849810, LOC103849811, LOC103849823, LOC103849824, LOC103849827, LOC103849828, LOC103849829, LOC103849830, LOC103849859, LOC103849863, LOC103849901, LOC103849912, LOC103849925, LOC103849936, LOC103849943, LOC103849949, LOC103849952, LOC103849953, LOC103849983, LOC103850040, LOC103850045, LOC103850054,
LOC103850071, LOC103850073, LOC103850074, LOC103850076, LOC103850077, LOC103850078, LOC103850079, LOC103850098, LOC103850101, LOC103850111, LOC103850123, LOC103850130, LOC103850139, LOC103850153, LOC103850158, LOC103850178, LOC103850180, LOC103850194, LOC103850226, LOC103850233, LOC103850236, LOC103850257, LOC103850272, LOC103850285, LOC103850296,
LOC103850299, LOC103850308, LOC103850348, LOC103850354, LOC103850356, LOC103850361, LOC103850376, LOC103850396, LOC103850402, LOC103850415, LOC103850429, LOC103850436, LOC103850450, LOC103850454, LOC103850466, LOC103850471, LOC103850498, LOC103850513, LOC103850519, LOC103850545, LOC103850560, LOC103850572, LOC103850573, LOC103850575, LOC103850578,
LOC103850584, LOC103850586, LOC103850602, LOC103850608, LOC103850618, LOC103850620, LOC103850626, LOC103850639, LOC103850676, LOC103850679, LOC103850680, LOC103850681, LOC103850699, LOC103850708, LOC103850714, LOC103850769, LOC103850779, LOC103850780, LOC103850796, LOC103850798, LOC103850804, LOC103850821, LOC103850827, LOC103850836, LOC103850857,
LOC103850875, LOC103850877, LOC103850881, LOC103850889, LOC103850897, LOC103850909, LOC103850911, LOC103850925, LOC103850929, LOC103850953, LOC103850956, LOC103850961, LOC103850962, LOC103850974, LOC103850981, LOC103850985, LOC103850987, LOC103851006, LOC103851018, LOC103851023, LOC103851032, LOC103851038, LOC103851044, LOC103851066, LOC103851069,
LOC103851070, LOC103851113, LOC103851114, LOC103851121, LOC103851133, LOC103851170, LOC103851177, LOC103851184, LOC103851194, LOC103851196, LOC103851210, LOC103851216, LOC103851226, LOC103851228, LOC103851256, LOC103851257, LOC103851268, LOC103851291, LOC103851296, LOC103851301, LOC103851311, LOC103851314, LOC103851318, LOC103851319, LOC103851323,
LOC103851332, LOC103851340, LOC103851385, LOC103851386, LOC103851398, LOC103851410, LOC103851414, LOC103851427, LOC103851431, LOC103851432, LOC103851434, LOC103851455, LOC103851459, LOC103851464, LOC103851497, LOC103851511, LOC103851524, LOC103851526, LOC103851547, LOC103851553, LOC103851558, LOC103851562, LOC103851573, LOC103851578, LOC103851606,
LOC103851625, LOC103851633, LOC103851649, LOC103851651, LOC103851657, LOC103851669, LOC103851672, LOC103851720, LOC103851721, LOC103851724, LOC103851725, LOC103851737, LOC103851741, LOC103851764, LOC103851765, LOC103851768, LOC103851778, LOC103851782, LOC103851783, LOC103851788, LOC103851790, LOC103851795, LOC103851798, LOC103851799, LOC103851803,
LOC103851811, LOC103851859, LOC103851867, LOC103851874, LOC103851882, LOC103851889, LOC103851898, LOC103851903, LOC103851911, LOC103851924, LOC103851933, LOC103851934, LOC103851951, LOC103851953, LOC103851973, LOC103852003, LOC103852005, LOC103852010, LOC103852014, LOC103852021, LOC103852034, LOC103852042, LOC103852049, LOC103852053, LOC103852060,
LOC103852069, LOC103852111, LOC103852119, LOC103852120, LOC103852164, LOC103852165, LOC103852171, LOC103852176, LOC103852180, LOC103852275, LOC103852278, LOC103852281, LOC103852322, LOC103852323, LOC103852343, LOC103852348, LOC103852366, LOC103852375, LOC103852376, LOC103852377, LOC103852416, LOC103852423, LOC103852424, LOC103852439, LOC103852444,
LOC103852481, LOC103852485, LOC103852491, LOC103852492, LOC103852493, LOC103852532, LOC103852542, LOC103852543, LOC103852546, LOC103852551, LOC103852552, LOC103852558, LOC103852584, LOC103852593, LOC103852625, LOC103852628, LOC103852638, LOC103852655, LOC103852670, LOC103852714, LOC103852725, LOC103852783, LOC103852802, LOC103852811, LOC103852835,
LOC103852847, LOC103852853, LOC103852869, LOC103852909, LOC103852919, LOC103852969, LOC103852991, LOC103853012, LOC103853018, LOC103853027, LOC103853031, LOC103853032, LOC103853034, LOC103853045, LOC103853060, LOC103853075, LOC103853089, LOC103853091, LOC103853134, LOC103853164, LOC103853172, LOC103853200, LOC103853213, LOC103853218, LOC103853222,
LOC103853227, LOC103853229, LOC103853231, LOC103853234, LOC103853235, LOC103853240, LOC103853248, LOC103853266, LOC103853272, LOC103853276, LOC103853282, LOC103853300, LOC103853303, LOC103853307, LOC103853329, LOC103853334, LOC103853336, LOC103853345, LOC103853367, LOC103853382, LOC103853393, LOC103853406, LOC103853462, LOC103853469, LOC103853481,
LOC103853487, LOC103853496, LOC103853504, LOC103853510, LOC103853527, LOC103853538, LOC103853543, LOC103853549, LOC103853551, LOC103853554, LOC103853559, LOC103853573, LOC103853578, LOC103853579, LOC103853581, LOC103853586, LOC103853607, LOC103853615, LOC103853626, LOC103853639, LOC103853641, LOC103853685, LOC103853691, LOC103853709, LOC103853721,
LOC103853730, LOC103853731, LOC103853737, LOC103853752, LOC103853757, LOC103853772, LOC103853789, LOC103853790, LOC103853817, LOC103853829, LOC103853830, LOC103853831, LOC103853840, LOC103853857, LOC103853859, LOC103853861, LOC103853864, LOC103853865, LOC103853871, LOC103853876, LOC103853903, LOC103853931, LOC103853941, LOC103853946, LOC103853956,
LOC103853962, LOC103853973, LOC103853997, LOC103854005, LOC103854042, LOC103854047, LOC103854060, LOC103854065, LOC103854078, LOC103854111, LOC103854114, LOC103854137, LOC103854160, LOC103854213, LOC103854238, LOC103854243, LOC103854246, LOC103854266, LOC103854273, LOC103854276, LOC103854307, LOC103854308, LOC103854315, LOC103854317, LOC103854318,
LOC103854323, LOC103854324, LOC103854334, LOC103854349, LOC103854350, LOC103854353, LOC103854362, LOC103854382, LOC103854383, LOC103854391, LOC103854407, LOC103854423, LOC103854427, LOC103854435, LOC103854442, LOC103854450, LOC103854467, LOC103854469, LOC103854470, LOC103854489, LOC103854496, LOC103854497, LOC103854509, LOC103854512, LOC103854514,
LOC103854524, LOC103854538, LOC103854545, LOC103854554, LOC103854558, LOC103854566, LOC103854570, LOC103854575, LOC103854583, LOC103854585, LOC103854605, LOC103854618, LOC103854633, LOC103854634, LOC103854645, LOC103854648, LOC103854684, LOC103854694, LOC103854697, LOC103854713, LOC103854751, LOC103854768, LOC103854771, LOC103854779, LOC103854781,
LOC103854801, LOC103854805, LOC103854821, LOC103854861, LOC103854862, LOC103854863, LOC103854912, LOC103854921, LOC103854922, LOC103854932, LOC103854937, LOC103854938, LOC103854940, LOC103854942, LOC103854951, LOC103854967, LOC103854968, LOC103854982, LOC103855011, LOC103855014, LOC103855068, LOC103855079, LOC103855090, LOC103855099, LOC103855112,
LOC103855115, LOC103855117, LOC103855131, LOC103855135, LOC103855136, LOC103855138, LOC103855151, LOC103855153, LOC103855154, LOC103855167, LOC103855180, LOC103855194, LOC103855195, LOC103855202, LOC103855214, LOC103855217, LOC103855247, LOC103855250, LOC103855251, LOC103855268, LOC103855275, LOC103855280, LOC103855296, LOC103855297, LOC103855308,
LOC103855327, LOC103855353, LOC103855358, LOC103855360, LOC103855369, LOC103855373, LOC103855375, LOC103855380, LOC103855390, LOC103855393, LOC103855399, LOC103855403, LOC103855404, LOC103855405, LOC103855408, LOC103855425, LOC103855428, LOC103855429, LOC103855439, LOC103855445, LOC103855447, LOC103855455, LOC103855456, LOC103855458, LOC103855462,
LOC103855498, LOC103855502, LOC103855511, LOC103855518, LOC103855522, LOC103855540, LOC103855542, LOC103855544, LOC103855570, LOC103855586, LOC103855587, LOC103855589, LOC103855595, LOC103855607, LOC103855617, LOC103855618, LOC103855619, LOC103855622, LOC103855636, LOC103855637, LOC103855651, LOC103855656, LOC103855684, LOC103855685, LOC103855686,
LOC103855715, LOC103855721, LOC103855742, LOC103855756, LOC103855760, LOC103855762, LOC103855789, LOC103855793, LOC103855811, LOC103855817, LOC103855835, LOC103855847, LOC103855853, LOC103855855, LOC103855860, LOC103855867, LOC103855880, LOC103855882, LOC103855911, LOC103855922, LOC103855936, LOC103855939, LOC103855940, LOC103855964, LOC103855976,
LOC103855977, LOC103855984, LOC103855991, LOC103856005, LOC103856033, LOC103856048, LOC103856053, LOC103856080, LOC103856126, LOC103856142, LOC103856164, LOC103856166, LOC103856168, LOC103856187, LOC103856225, LOC103856245, LOC103856249, LOC103856264, LOC103856268, LOC103856288, LOC103856291, LOC103856301, LOC103856302, LOC103856304, LOC103856312,
LOC103856326, LOC103856334, LOC103856343, LOC103856355, LOC103856361, LOC103856362, LOC103856377, LOC103856378, LOC103856402, LOC103856403, LOC103856405, LOC103856429, LOC103856434, LOC103856442, LOC103856456, LOC103856461, LOC103856482, LOC103856511, LOC103856528, LOC103856534, LOC103856535, LOC103856539, LOC103856545, LOC103856575, LOC103856576,
LOC103856586, LOC103856588, LOC103856608, LOC103856623, LOC103856624, LOC103856644, LOC103856649, LOC103856669, LOC103856671, LOC103856689, LOC103856694, LOC103856715, LOC103856717, LOC103856750, LOC103856761, LOC103856786, LOC103856801, LOC103856826, LOC103856830, LOC103856834, LOC103856858, LOC103856869, LOC103856885, LOC103856889, LOC103856913,
LOC103856920, LOC103856937, LOC103856952, LOC103856963, LOC103856969, LOC103856985, LOC103856991, LOC103857004, LOC103857005, LOC103857021, LOC103857040, LOC103857079, LOC103857084, LOC103857128, LOC103857134, LOC103857146, LOC103857170, LOC103857179, LOC103857182, LOC103857198, LOC103857201, LOC103857212, LOC103857221, LOC103857237, LOC103857241,
LOC103857242, LOC103857243, LOC103857265, LOC103857279, LOC103857280, LOC103857301, LOC103857317, LOC103857342, LOC103857349, LOC103857354, LOC103857361, LOC103857372, LOC103857373, LOC103857389, LOC103857395, LOC103857399, LOC103857402, LOC103857404, LOC103857406, LOC103857472, LOC103857476, LOC103857483, LOC103857484, LOC103857487, LOC103857506,
LOC103857554, LOC103857555, LOC103857575, LOC103857597, LOC103857606, LOC103857607, LOC103857618, LOC103857624, LOC103857673, LOC103857686, LOC103857702, LOC103857739, LOC103857754, LOC103857756, LOC103857775, LOC103857802, LOC103857845, LOC103857855, LOC103857877, LOC103857886, LOC103857891, LOC103857899, LOC103857919, LOC103857928, LOC103857938,
LOC103858016, LOC103858035, LOC103858052, LOC103858106, LOC103858107, LOC103858108, LOC103858112, LOC103858114, LOC103858120, LOC103858123, LOC103858128, LOC103858145, LOC103858164, LOC103858198, LOC103858219, LOC103858246, LOC103858256, LOC103858261, LOC103858270, LOC103858306, LOC103858331, LOC103858341, LOC103858361, LOC103858369, LOC103858376,
LOC103858379, LOC103858385, LOC103858392, LOC103858420, LOC103858445, LOC103858446, LOC103858470, LOC103858479, LOC103858508, LOC103858512, LOC103858515, LOC103858522, LOC103858540, LOC103858545, LOC103858583, LOC103858591, LOC103858597, LOC103858653, LOC103858675, LOC103858678, LOC103858687, LOC103858689, LOC103858691, LOC103858739, LOC103858753,
LOC103858791, LOC103858823, LOC103858840, LOC103858861, LOC103858863, LOC103858864, LOC103858885, LOC103858887, LOC103858889, LOC103858892, LOC103858900, LOC103858908, LOC103858913, LOC103858915, LOC103858926, LOC103858939, LOC103858979, LOC103858984, LOC103858995, LOC103858996, LOC103859011, LOC103859024, LOC103859028, LOC103859040, LOC103859044,
LOC103859047, LOC103859055, LOC103859057, LOC103859060, LOC103859062, LOC103859063, LOC103859086, LOC103859099, LOC103859102, LOC103859106, LOC103859109, LOC103859118, LOC103859125, LOC103859128, LOC103859135, LOC103859143, LOC103859161, LOC103859166, LOC103859167, LOC103859198, LOC103859205, LOC103859208, LOC103859212, LOC103859235, LOC103859238,
LOC103859239, LOC103859254, LOC103859270, LOC103859287, LOC103859288, LOC103859290, LOC103859293, LOC103859294, LOC103859301, LOC103859302, LOC103859307, LOC103859308, LOC103859319, LOC103859321, LOC103859322, LOC103859327, LOC103859328, LOC103859331, LOC103859335, LOC103859358, LOC103859388, LOC103859391, LOC103859402, LOC103859404, LOC103859409,
LOC103859410, LOC103859413, LOC103859418, LOC103859419, LOC103859438, LOC103859439, LOC103859444, LOC103859448, LOC103859453, LOC103859454, LOC103859554, LOC103859570, LOC103859609, LOC103859616, LOC103859624, LOC103859627, LOC103859633, LOC103859642, LOC103859651, LOC103859653, LOC103859664, LOC103859679, LOC103859680, LOC103859682, LOC103859688,
LOC103859721, LOC103859748, LOC103859752, LOC103859765, LOC103859770, LOC103859787, LOC103859800, LOC103859808, LOC103859825, LOC103859830, LOC103859834, LOC103859842, LOC103859844, LOC103859846, LOC103859864, LOC103859866, LOC103859886, LOC103859887, LOC103859895, LOC103859908, LOC103859942, LOC103859963, LOC103859987, LOC103859988, LOC103860007
